# Ether lipid metabolism - Python bivittatus (Burmese python)
KEGG pathway pbi00565
Organism: Python bivittatus (Burmese python) (Eukaryotes > Animals > Reptiles > Squamata)
Derived from the reference map by orthology, which does not show that the pathway is active here.
Class: Metabolism > Lipid metabolism

Sulfoglycolipids biosynthesis, ceramide/1-alkyl-2-acylglycerol => sulfatide/seminolipid (module M00067, complete in this genome)
(1) N-Acylsphingosine => Galactosylceramide. UDP-alpha-D-galactose + N-Acylsphingosine <=> UDP + Galactosylceramide (R01500, EC 2.4.1.47). Catalysed by ceramide galactosyltransferase: UGT8 (103055483).
(2) Galactosylceramide => Sulfatide. 3'-Phosphoadenylyl sulfate + Galactosylceramide <=> Adenosine 3',5'-bisphosphate + Sulfatide (R04017, EC 2.8.2.11). Catalysed by galactosylceramide sulfotransferase: GAL3ST1 (103053254).
(3) New starting compound: 1-Alkyl-2-acylglycerol => Galactosyl-1-alkyl-2-acylglycerol. 1-Alkyl-2-acylglycerol + UDP-alpha-D-galactose <=> Galactosyl-1-alkyl-2-acylglycerol + UDP (R10804, EC 2.4.1.47). Catalysed by ceramide galactosyltransferase: UGT8.
(4) Galactosyl-1-alkyl-2-acylglycerol => Seminolipid. 3'-Phosphoadenylyl sulfate + Galactosyl-1-alkyl-2-acylglycerol <=> Adenosine 3',5'-bisphosphate + Seminolipid (R10805, EC 2.8.2.11). Catalysed by galactosylceramide sulfotransferase: GAL3ST1.

Further reactions
  1-(1-Alkenyl)-sn-glycero-3-phosphocholine => sn-Glycero-3-phosphocholine. 1-(1-Alkenyl)-sn-glycero-3-phosphocholine + H2O <=> Aldehyde + sn-Glycero-3-phosphocholine (R02745, EC 3.3.2.2). Catalysed by alkenylglycerophosphocholine hydrolase: TMEM86A (103050585), TMEM86B (103066134).
  sn-Glycero-3-phosphoethanolamine => 1-(1-Alkenyl)-sn-glycero-3-phosphoethanolamine. 1-(1-Alkenyl)-sn-glycero-3-phosphoethanolamine + H2O <=> Aldehyde + sn-Glycero-3-phosphoethanolamine (R03415, EC 3.3.2.2). Catalysed by alkenylglycerophosphocholine hydrolase: TMEM86A, TMEM86B.
  1-(1-Alkenyl)-sn-glycero-3-phosphoethanolamine => O-1-Alk-1-enyl-2-acyl-sn-glycero-3-phosphoethanolamine. Acyl-CoA + 1-(1-Alkenyl)-sn-glycero-3-phosphoethanolamine <=> CoA + O-1-Alk-1-enyl-2-acyl-sn-glycero-3-phosphoethanolamine (R04413, EC 2.3.1.121). Catalysed by lysophospholipid acyltransferase: LPCAT4 (103055075).
  O-1-Alk-1-enyl-2-acyl-sn-glycero-3-phosphoethanolamine => 1-(1-Alkenyl)-sn-glycero-3-phosphoethanolamine. O-1-Alk-1-enyl-2-acyl-sn-glycero-3-phosphoethanolamine + H2O <=> 1-(1-Alkenyl)-sn-glycero-3-phosphoethanolamine + Carboxylate (R07379, EC 3.1.1.4). Catalysed by secretory phospholipase A2: 103049233, PLA2G3 (103055003), PLA2G12A (103055154), 103057257, 103057730, PROCA1 (103057841), PLA2G1B (103062091), 103062442, PLA2G12B (103062927), 103063137, 112541572; phospholipase B1, membrane-associated: PLB1 (103051286); cytosolic phospholipase A2: 103051992, 103052333, 103052468, 103059779, 103061859, PLA2G4A (103063284), 103065340, 103065591, PLA2G4F (103065726), 103066713, 103066807, 103067613; HRAS-like suppressor 3: 103050635, 103056998, 103057232.
  1-(1-Alkenyl)-sn-glycero-3-phosphoethanolamine => 1-(1-Alkenyl)-sn-glycerol. 1-(1-Alkenyl)-sn-glycero-3-phosphoethanolamine + H2O <=> 1-(1-Alkenyl)-sn-glycerol + Ethanolamine phosphate (R07380, EC 3.1.4.-). Catalysed by ectonucleotide pyrophosphatase/phosphodiesterase family member 6: ENPP6 (103051083).
  1-(1-Alkenyl)-sn-glycero-3-phosphoethanolamine => 1-(1-Alkenyl)-sn-glycero-3-phosphate. 1-(1-Alkenyl)-sn-glycero-3-phosphoethanolamine + H2O <=> 1-(1-Alkenyl)-sn-glycero-3-phosphate + Ethanolamine (R07388, EC 3.1.4.39). Catalysed by ectonucleotide pyrophosphatase/phosphodiesterase family member 2: ENPP2 (103062871); lysophospholipase D: GDPD1 (103052768), GDPD3 (103059406).
  O-1-Alk-1-enyl-2-acyl-sn-glycero-3-phosphoethanolamine <=> 1-Alkenyl-2-acylglycerol. O-1-Alk-1-enyl-2-acyl-sn-glycero-3-phosphoethanolamine + CMP <=> 1-Alkenyl-2-acylglycerol + CDP-ethanolamine (R07384, EC 2.7.8.1). Catalysed by ethanolaminephosphotransferase: SELENOI (103052346); choline/ethanolamine phosphotransferase: CEPT1 (103064689).
  O-1-Alk-1-enyl-2-acyl-sn-glycero-3-phosphoethanolamine => 2-Acyl-1-(1-alkenyl)-sn-glycero-3-phosphate. O-1-Alk-1-enyl-2-acyl-sn-glycero-3-phosphoethanolamine + H2O <=> 2-Acyl-1-(1-alkenyl)-sn-glycero-3-phosphate + Ethanolamine (R07385, EC 3.1.4.4). Catalysed by phospholipase D1/2: PLD2 (103048104), PLD1 (103062756); phospholipase D3/4: PLD3 (103052994), PLD4 (103061495), 103067734.
  1-Alkyl-2-acetyl-sn-glycerol => 2-Acetyl-1-alkyl-sn-glycero-3-phosphocholine. CDP-choline + 1-Alkyl-2-acetyl-sn-glycerol <=> CMP + 2-Acetyl-1-alkyl-sn-glycero-3-phosphocholine (R04321, EC 2.7.8.2). Catalysed by diacylglycerol cholinephosphotransferase: CHPT1 (103064252); choline/ethanolamine phosphotransferase: CEPT1.
  2-Acetyl-1-alkyl-sn-glycero-3-phosphocholine => 1-Organyl-2-lyso-sn-glycero-3-phosphocholine. 2-Acetyl-1-alkyl-sn-glycero-3-phosphocholine + H2O <=> 1-Organyl-2-lyso-sn-glycero-3-phosphocholine + Acetate (R04452, EC 3.1.1.47). Catalysed by platelet-activating factor acetylhydrolase: PLA2G7 (103065960), PAFAH2 (103067384); platelet-activating factor acetylhydrolase IB subunit alpha: PAFAH1B1 (103056561); platelet-activating factor acetylhydrolase IB subunit beta/gamma: PAFAH1B2 (103051326), PAFAH1B3 (103054839).
  1-Organyl-2-lyso-sn-glycero-3-phosphocholine => 2-Acetyl-1-alkyl-sn-glycero-3-phosphocholine. Acetyl-CoA + 1-Organyl-2-lyso-sn-glycero-3-phosphocholine <=> CoA + 2-Acetyl-1-alkyl-sn-glycero-3-phosphocholine (R03437, EC 2.3.1.67). Catalysed by lysophosphatidylcholine acyltransferase / lyso-PAF acetyltransferase: LPCAT2 (103056089), 103057915, LPCAT1 (103062877); lysophospholipid acyltransferase: LPCAT4.
  1-Organyl-2-lyso-sn-glycero-3-phosphocholine => 1-Radyl-2-acyl-sn-glycero-3-phosphocholine. Acyl-CoA + 1-Organyl-2-lyso-sn-glycero-3-phosphocholine <=> CoA + 1-Radyl-2-acyl-sn-glycero-3-phosphocholine (R03438, EC 2.3.1.23). Catalysed by lysophosphatidylcholine acyltransferase / lyso-PAF acetyltransferase: LPCAT2, 103057915, LPCAT1.
  1-Radyl-2-acyl-sn-glycero-3-phosphocholine => 1-Organyl-2-lyso-sn-glycero-3-phosphocholine. 1-Radyl-2-acyl-sn-glycero-3-phosphocholine + H2O <=> 1-Organyl-2-lyso-sn-glycero-3-phosphocholine + Carboxylate (R07387, EC 3.1.1.4). Catalysed by secretory phospholipase A2: 103049233, PLA2G3, PLA2G12A, 103057257, 103057730, PROCA1, PLA2G1B, 103062442, PLA2G12B, 103063137, 112541572; phospholipase B1, membrane-associated: PLB1; cytosolic phospholipase A2: 103051992, 103052333, 103052468, 103059779, 103061859, PLA2G4A, 103065340, 103065591, PLA2G4F, 103066713, 103066807, 103067613; HRAS-like suppressor 3: 103050635, 103056998, 103057232.
  2-Acyl-1-alkyl-sn-glycero-3-phosphate => 1-Alkyl-2-acylglycerol. 2-Acyl-1-alkyl-sn-glycero-3-phosphate + H2O <=> 1-Alkyl-2-acylglycerol + Orthophosphate (R04162, EC 3.1.3.4). Catalysed by phospholipid phosphatase: PLPP1 (103049864), PLPP3 (103064697), PLPP2 (103064795), 103067987.
  1-Alkyl-2-acylglycerol => 1-Alkyl-2-acylglycerophosphoethanolamine. CDP-ethanolamine + 1-Alkyl-2-acylglycerol <=> CMP + 1-Alkyl-2-acylglycerophosphoethanolamine (R06364, EC 2.7.8.1). Catalysed by ethanolaminephosphotransferase: SELENOI; choline/ethanolamine phosphotransferase: CEPT1.
  1-Alkyl-2-acylglycerophosphoethanolamine => O-1-Alk-1-enyl-2-acyl-sn-glycero-3-phosphoethanolamine. 1-Alkyl-2-acylglycerophosphoethanolamine + 2 Ferrocytochrome b5 + Oxygen + 2 H+ <=> O-1-Alk-1-enyl-2-acyl-sn-glycero-3-phosphoethanolamine + 2 Ferricytochrome b5 + 2 H2O (R04571, EC 1.14.19.77). Catalysed by plasmanylethanolamine desaturase: PEDS1 (103064187).
  1-Alkyl-2-acylglycerol => 1-Radyl-2-acyl-sn-glycero-3-phosphocholine. 1-Alkyl-2-acylglycerol + CDP-choline <=> 1-Radyl-2-acyl-sn-glycero-3-phosphocholine + CMP (R07389, EC 2.7.8.2). Catalysed by diacylglycerol cholinephosphotransferase: CHPT1; choline/ethanolamine phosphotransferase: CEPT1.
  Acylglycerone phosphate => O-Alkylglycerone phosphate. Acylglycerone phosphate + Long-chain alcohol <=> O-Alkylglycerone phosphate + Long-chain acid anion (R04311, EC 2.5.1.26). Catalysed by alkyldihydroxyacetonephosphate synthase: AGPS (103048687).

Modules complete in this genome
  Sulfoglycolipids biosynthesis, ceramide/1-alkyl-2-acylglycerol => sulfatide/seminolipid (M00067)
